Glycolysis / Gluconeogenesis - Thioploca ingrica
KEGG pathway tig00010
Organism: Thioploca ingrica (Prokaryotes > Bacteria > other Gammaproteobacteria > Thioploca)
Genes are placed on KEGG's reference pathway by orthology. The organism may not use every step.
Class: Metabolism > Carbohydrate metabolism

Glycolysis is the process of converting glucose into pyruvate and generating small amounts of ATP (energy) and NADH (reducing power). It is a central pathway that produces important precursor metabolites: six-carbon compounds of glucose-6P and fructose-6P and three-carbon compounds of glycerone-P, glyceraldehyde-3P, glycerate-3P, phosphoenolpyruvate, and pyruvate. Acetyl-CoA, another important precursor metabolite, is produced by oxidative decarboxylation of pyruvate. When the enzyme genes of this pathway are examined in completely sequenced genomes, the reaction steps of three-carbon compounds from glycerone-P to pyruvate form a conserved core module, which is found in almost all organisms and which sometimes contains operon structures in bacterial genomes. Gluconeogenesis is a synthesis pathway of glucose from noncarbohydrate precursors. It is essentially a reversal of glycolysis with minor variations of alternative paths.

## Glycolysis (Embden-Meyerhof pathway), glucose => pyruvate (module M00001, complete in this genome)
(1) alpha-D-Glucose => alpha-D-Glucose 6-phosphate. ATP + alpha-D-Glucose <=> ADP + alpha-D-Glucose 6-phosphate (R01786, EC 2.7.1.2). Catalysed by glucokinase: THII_0184. Alternatively: Polyphosphate + alpha-D-Glucose <=> Polyphosphate + alpha-D-Glucose 6-phosphate (R02189, EC 2.7.1.63). Catalysed by polyphosphate glucokinase: THII_0714.
(2) alpha-D-Glucose 6-phosphate <=> D-Fructose 6-phosphate (R13199, EC 5.3.1.9). Catalysed by glucose-6-phosphate isomerase: THII_1441.
(3) D-Fructose 6-phosphate => D-Fructose 1,6-bisphosphate. ATP + D-Fructose 6-phosphate <=> ADP + D-Fructose 1,6-bisphosphate (R00756, EC 2.7.1.11). Catalysed by ATP-dependent phosphofructokinase / diphosphate-dependent phosphofructokinase: THII_0379.
(4) D-Fructose 1,6-bisphosphate <=> Glycerone phosphate + D-Glyceraldehyde 3-phosphate (R01068, EC 4.1.2.13). Catalysed by fructose-bisphosphate aldolase, class II: THII_3338.
(5) Glycerone phosphate <=> D-Glyceraldehyde 3-phosphate. D-Glyceraldehyde 3-phosphate <=> Glycerone phosphate (R01015, EC 5.3.1.1). Catalysed by triosephosphate isomerase (TIM): THII_3402.
(6) D-Glyceraldehyde 3-phosphate <=> 3-Phospho-D-glyceroyl phosphate. D-Glyceraldehyde 3-phosphate + Orthophosphate + NAD+ <=> 3-Phospho-D-glyceroyl phosphate + NADH + H+ (R01061, EC 1.2.1.12). Catalysed by glyceraldehyde 3-phosphate dehydrogenase (phosphorylating): THII_0784.
(7) 3-Phospho-D-glyceroyl phosphate <=> 3-Phospho-D-glycerate. ATP + 3-Phospho-D-glycerate <=> ADP + 3-Phospho-D-glyceroyl phosphate (R01512, EC 2.7.2.3). Catalysed by phosphoglycerate kinase: THII_3340.
(8) 3-Phospho-D-glycerate <=> 2-Phospho-D-glycerate. 2-Phospho-D-glycerate <=> 3-Phospho-D-glycerate (R01518, EC 5.4.2.11). Catalysed by 2,3-bisphosphoglycerate-dependent phosphoglycerate mutase: THII_3779; 2,3-bisphosphoglycerate-dependent phosphoglycerate mutase: THII_3736.
(9) 2-Phospho-D-glycerate <=> Phosphoenolpyruvate. 2-Phospho-D-glycerate <=> Phosphoenolpyruvate + H2O (R00658, EC 4.2.1.11). Catalysed by enolase 1/2/3: THII_3630.
(10) Phosphoenolpyruvate => Pyruvate. ATP + Pyruvate <=> ADP + Phosphoenolpyruvate (R00200, EC 2.7.1.40). Catalysed by pyruvate kinase: THII_3339.

## Pyruvate oxidation, pyruvate => acetyl-CoA (module M00307, complete in this genome)
(1) Pyruvate + Thiamin diphosphate => 2-(alpha-Hydroxyethyl)thiamine diphosphate. Pyruvate + Thiamin diphosphate <=> 2-(alpha-Hydroxyethyl)thiamine diphosphate + CO2 (R00014, EC 1.2.4.1). Catalysed by pyruvate dehydrogenase E1 component: THII_3499.
(2) 2-(alpha-Hydroxyethyl)thiamine diphosphate + Enzyme N6-(lipoyl)lysine <=> [Dihydrolipoyllysine-residue acetyltransferase] S-acetyldihydrolipoyllysine + Thiamin diphosphate (R03270, EC 1.2.4.1). Catalysed by pyruvate dehydrogenase E1 component: THII_3499.
(3) [Dihydrolipoyllysine-residue acetyltransferase] S-acetyldihydrolipoyllysine <=> Acetyl-CoA + Enzyme N6-(dihydrolipoyl)lysine. Acetyl-CoA + Enzyme N6-(dihydrolipoyl)lysine <=> CoA + [Dihydrolipoyllysine-residue acetyltransferase] S-acetyldihydrolipoyllysine (R02569, EC 2.3.1.12). Catalysed by pyruvate dehydrogenase E2 component (dihydrolipoyllysine-residue acetyltransferase): THII_3498.
- Alternative to steps 1-3: Pyruvate => Acetyl-CoA. Pyruvate + CoA + NAD+ <=> Acetyl-CoA + CO2 + NADH + H+ (R00209, EC 1.2.1.104). Catalysed by pyruvate dehydrogenase E1 component: THII_3499; dihydrolipoyl dehydrogenase: THII_3258, THII_3443; pyruvate dehydrogenase E2 component (dihydrolipoyllysine-residue acetyltransferase): THII_3498. Alternatively: 2 Reduced ferredoxin + Acetyl-CoA + CO2 + 2 H+ <=> 2 Oxidized ferredoxin + Pyruvate + CoA (R01196, EC 1.2.7.1). Catalysed by pyruvate ferredoxin oxidoreductase alpha subunit: THII_3693; pyruvate ferredoxin oxidoreductase beta subunit: THII_3692; pyruvate ferredoxin oxidoreductase gamma subunit: THII_3694.
(4) Enzyme N6-(dihydrolipoyl)lysine <=> Enzyme N6-(lipoyl)lysine. Enzyme N6-(dihydrolipoyl)lysine + NAD+ <=> Enzyme N6-(lipoyl)lysine + NADH + H+ (R07618, EC 1.8.1.4). Catalysed by dihydrolipoyl dehydrogenase: THII_3258, THII_3443.

## Further reactions
- Oxaloacetate => Phosphoenolpyruvate. ATP + Oxaloacetate <=> ADP + Phosphoenolpyruvate + CO2 (R00341, EC 4.1.1.49). Catalysed by phosphoenolpyruvate carboxykinase (ATP): THII_0076.
- beta-D-Glucose => beta-D-Glucose 6-phosphate. ATP + beta-D-Glucose <=> ADP + beta-D-Glucose 6-phosphate (R01600, EC 2.7.1.2). Catalysed by glucokinase: THII_0184.
- beta-D-Glucose => beta-D-Glucose 6-phosphate. Polyphosphate + beta-D-Glucose <=> Polyphosphate + beta-D-Glucose 6-phosphate (R02187, EC 2.7.1.63). Catalysed by polyphosphate glucokinase: THII_0714.
- alpha-D-Glucose 6-phosphate <=> beta-D-Glucose 6-phosphate (R02739, EC 5.1.3.15, 5.3.1.9). Catalysed by glucose-6-phosphate 1-epimerase: THII_0435; glucose-6-phosphate isomerase: THII_1441.
- alpha-D-Glucose 6-phosphate <=> beta-D-Fructose 6-phosphate (R02740, EC 5.3.1.9). Catalysed by glucose-6-phosphate isomerase: THII_1441.
- D-Fructose 6-phosphate <=> D-Fructose 1,6-bisphosphate. Diphosphate + D-Fructose 6-phosphate <=> Orthophosphate + D-Fructose 1,6-bisphosphate (R00764, EC 2.7.1.90). Catalysed by ATP-dependent phosphofructokinase / diphosphate-dependent phosphofructokinase: THII_0379.
- Pyruvate <=> Phosphoenolpyruvate. ATP + Pyruvate + Orthophosphate <=> AMP + Phosphoenolpyruvate + Diphosphate (R00206, EC 2.7.9.1). Catalysed by pyruvate, orthophosphate dikinase: THII_2622.
- Acetate => Acetyl-CoA. ATP + Acetate + CoA <=> AMP + Diphosphate + Acetyl-CoA (R00235, EC 6.2.1.1). Catalysed by acetyl-CoA synthetase: THII_1554.
- D-Glucose 1-phosphate <=> alpha-D-Glucose 6-phosphate (R00959, EC 5.4.2.2). Catalysed by phosphoglucomutase: THII_1311; phosphomannomutase / phosphoglucomutase: THII_1310.

## Compounds on the reference map, across all species
Pyruvate; Acetyl-CoA; D-Glucose; Acetate; Oxaloacetate; Thiamin diphosphate; Phosphoenolpyruvate; Acetaldehyde; D-Fructose 6-phosphate; D-Glucose 1-phosphate; Glycerone phosphate; D-Glyceraldehyde 3-phosphate; (S)-Lactate; 3-Phospho-D-glycerate; beta-D-Glucose; 3-Phospho-D-glyceroyl phosphate; alpha-D-Glucose; D-Fructose 1,6-bisphosphate; Ethanol; 2-Phospho-D-glycerate; alpha-D-Glucose 6-phosphate; 2,3-Bisphospho-D-glycerate; beta-D-Glucose 6-phosphate; Salicin; 2-(alpha-Hydroxyethyl)thiamine diphosphate; Arbutin; Arbutin 6-phosphate; Salicin 6-phosphate; Enzyme N6-(lipoyl)lysine; Enzyme N6-(dihydrolipoyl)lysine; [Dihydrolipoyllysine-residue acetyltransferase] S-acetyldihydrolipoyllysine

## Modules complete in this genome
- Glycolysis, core module involving three-carbon compounds (M00002)
- Glycolysis (Embden-Meyerhof pathway), glucose => pyruvate (M00001)
- Pyruvate oxidation, pyruvate => acetyl-CoA (M00307)

## Related pathways
- Citrate cycle (TCA cycle); Pentose phosphate pathway; Starch and sucrose metabolism; Pyruvate metabolism; Propanoate metabolism; Carbon fixation by Calvin cycle
